# Protein biosynthesis > ribosome biogenesis > large ribosomal subunit (LSU) > LSU proteome > component RPL6

Organism: Chenopodium quinoa
Source: MapMan bin assignment (PLAZA 5.0)

Genes assigned to this bin (7):
- AUR62009367
- AUR62012080
- AUR62023048
- AUR62024337
- LOC110705526 (60S ribosomal protein L6-like)
- LOC110734559 (60S ribosomal protein L6-like)
- LOC110740245 (60S ribosomal protein L6)

Identifier: 17.1.2.1.4
Parent bin: Protein biosynthesis > ribosome biogenesis > large ribosomal subunit (LSU) > LSU proteome
